Photosynthesis > photorespiration
Secale cereale, MapMan bin assignment (PLAZA 5.0)

Identifier: 1.3
Parent bin: Photosynthesis
Child terms with annotated genes: Photosynthesis > photorespiration > phosphoglycolate phosphatase (3); Photosynthesis > photorespiration > glycolate oxidase (5); Photosynthesis > photorespiration > aminotransferase activities (2); Photosynthesis > photorespiration > glycine decarboxylase complex (8); Photosynthesis > photorespiration > serine hydroxymethyltransferase (SHM) (6); Photosynthesis > photorespiration > hydroxypyruvate reductase activities (11); Photosynthesis > photorespiration > glycerate kinase (1); Photosynthesis > photorespiration > glycerate:glycolate transporter (2)

Photosynthesis > photorespiration > phosphoglycolate phosphatase (3):
GWHGASIY009701, GWHGASIY025728, GWHGASIY025730

Photosynthesis > photorespiration > glycolate oxidase (5):
- GWHGASIY008290
- GWHGASIY010708
- GWHGASIY028679
- GWHGASIY028669
- GWHGASIY001589

Photosynthesis > photorespiration > aminotransferase activities (2):
GWHGASIY020358, GWHGASIY038969

Photosynthesis > photorespiration > glycine decarboxylase complex (8):
- GWHGASIY001398
- GWHGASIY010706
- GWHGASIY001395
- GWHGASIY031518
- GWHGASIY015561
- GWHGASIY033029
- GWHGASIY000717
- GWHGASIY033195

Photosynthesis > photorespiration > serine hydroxymethyltransferase (SHM) (6):
- GWHGASIY002874
- GWHGASIY005246
- GWHGASIY011353
- GWHGASIY016870
- GWHGASIY018598
- GWHGASIY018617

Photosynthesis > photorespiration > hydroxypyruvate reductase activities (11):
GWHGASIY041741 GWHGASIY041776 GWHGASIY036427 GWHGASIY029765 GWHGASIY029767 GWHGASIY041784 GWHGASIY014384 GWHGASIY041777 GWHGASIY041775 GWHGASIY041783 GWHGASIY014463

Photosynthesis > photorespiration > glycerate kinase (1):
GWHGASIY015722

Photosynthesis > photorespiration > glycerate:glycolate transporter (2):
- GWHGASIY002456
- GWHGASIY020690
